Aeromonas_bestiarum_S9_bc9__testmultiplegenomes_RAST_fbamodel_SEED_model (TheMEMOLab/SalmonMicrobialGenomeAtlas_SMGA): molybdenum cofactor biosynthesis
Organism: Aeromonas bestiarum
6 reactions and 7 genes.
The model file names no subsystems; reactions are grouped by the subsystem or pathway that their identifiers have in BiGG, VMH, KEGG or MetaCyc, so a group may be only a fragment of its pathway.

1. adenylyltransferase and sulfurtransferase MOCS3 (rxn21729_c0), EC 2.7.7.80
   PPi + Carboxyadenylated-MPT-synthases -> ATP + MPT Synthases  (cytosol_0)
   Genes: Aeromonas_bestiarum_S9_bc9__testmultiplegenomes.RAST.CDS.1944

2. thiocarboxylated molybdopterin synthase cyclic pyranopterin monophosphate sulfurtransferase (rxn24830_c0), EC 2.8.1.12
   Molybdopterin + 2 MPT Synthases -> H2O + 8-amino-2,12,12-trihydroxy-4,4a,5a,6,9,10,11,11a,12,12a-decahydro-[1,3,2]dioxaphosphinino[4',5':5,6]pyrano[3,2-g]pteridine 2-oxide + 2 Thiocarboxylated-MPT-synthases  (cytosol_0)
   Genes: Aeromonas_bestiarum_S9_bc9__testmultiplegenomes.RAST.CDS.1954

3. rxn45996_c0, EC 4.6.1.17
   H2O + (8S)-3',8-cyclo-7,8-dihydroguanosine 5'-triphosphate <-> PPi + 8-amino-2,12,12-trihydroxy-4,4a,5a,6,9,10,11,11a,12,12a-decahydro-[1,3,2]dioxaphosphinino[4',5':5,6]pyrano[3,2-g]pteridine 2-oxide  (cytosol_0)
   Genes: Aeromonas_bestiarum_S9_bc9__testmultiplegenomes.RAST.CDS.1956

4. rxn45425_c0, EC 4.1.99.22
   S-Adenosyl-L-methionine + GTP + A(H2) <-> L-Methionine + H+ + 5'-Deoxyadenosine + an oxidized electron carrier + (8S)-3',8-cyclo-7,8-dihydroguanosine 5'-triphosphate  (cytosol_0)
   Genes: Aeromonas_bestiarum_S9_bc9__testmultiplegenomes.RAST.CDS.1965

5. ATP:molybdopterin adenylyltransferase (rxn16574_c0), EC 2.7.7.75
   ATP + Molybdopterin <-> PPi + 5'-O-{[({[(5aR,8R,9aR)-2-amino-4-oxo-6-sulfanyl-7-sulfido-3,5,5a,8,9a,10-hexahydro-4H-pyrano[3,2-g]pteridin-8-yl]methoxy}phosphinato)oxy]phosphinato}adenosine  (cytosol_0)
   Genes: Aeromonas_bestiarum_S9_bc9__testmultiplegenomes.RAST.CDS.103

6. adenylyl molybdopterin molybdate molybdate transferase AMP forming (rxn16583_c0), EC 2.10.1.1
   H+ + Molybdate + 5'-O-{[({[(5aR,8R,9aR)-2-amino-4-oxo-6-sulfanyl-7-sulfido-3,5,5a,8,9a,10-hexahydro-4H-pyrano[3,2-g]pteridin-8-yl]methoxy}phosphinato)oxy]phosphinato}adenosine -> H2O + AMP + Mo-molybdopterin  (cytosol_0)
   Genes: Aeromonas_bestiarum_S9_bc9__testmultiplegenomes.RAST.CDS.1943 or Aeromonas_bestiarum_S9_bc9__testmultiplegenomes.RAST.CDS.399